Isomerases: intramolecular transferases (EC 5.4) in the metabolic network rhea_SYNE7 of Synechococcus elongatus (strain ATCC 33912 / PCC 7942 / FACHB-805) (Anacystis nidulans R2)

- phosphoglycerate mutase (2,3-diphosphoglycerate-independent): (2R)-2-phosphoglycerate <=> (2R)-3-phosphoglycerate [generic compartment 1]. Genes: Synpcc7942_0469. EC 5.4.2.12
- tRNA pseudouridine(55) synthase: uridine(55) in tRNA <=> pseudouridine(55) in tRNA [generic compartment 1]. Genes: Synpcc7942_1222. EC 5.4.99.25
- phosphoglucosamine mutase: alpha-D-glucosamine 6-phosphate <=> alpha-D-glucosamine 1-phosphate [generic compartment 1]. Genes: Synpcc7942_2132. EC 5.4.2.10
- glutamate-1-semialdehyde 2,1-aminomutase: (S)-4-amino-5-oxopentanoate <=> 5-aminolevulinate [generic compartment 1]. Genes: Synpcc7942_0645. EC 5.4.3.8
